Organism: Streptomyces chartreusis NRRL 3882. Proteins placed by automatic annotation (unreviewed entries).

Sub-pathway: UDP from UMP (UMPK route)
Step 1 of 1: UMP kinase (EC 2.7.4.22). Genes: pyrH (SCNRRL3882_2205, A0A2N9B5V8)
  UMP + ATP = UDP + ADP [RHEA:24400]

Sub-pathway: CTP from UDP
Step 2 of 2: CTP synthase (glutamine hydrolyzing) (EC 6.3.4.2). Genes: pyrG (SCNRRL3882_6298, A0A2N9BHL8)
  UTP + L-glutamine + ATP + H2O = CTP + L-glutamate + ADP + phosphate + 2 H(+) [RHEA:26426]
  L-glutamine + H2O = L-glutamate + NH4(+) [RHEA:15889]
  UTP + NH4(+) + ATP = CTP + ADP + phosphate + 2 H(+) [RHEA:16597]

Pathway: CTP biosynthesis via de novo pathway (pyrimidine metabolism) in Streptomyces chartreusis NRRL 3882.
